Protoheme biosynthesis in Paramuricea clavata

Class: Porphyrin-containing compound metabolism. Proteins placed by automatic annotation (unreviewed entries).

Sub-pathway: protoheme from protoporphyrin-IX
Step 1 of 1: protoporphyrin ferrochelatase (EC 4.98.1.1). Genes: PACLA_8A014014 (A0A6S7IGP6)
  heme b + 2 H(+) = protoporphyrin IX + Fe(2+) [RHEA:22584]
